Chlorella Ohadii GEM (fayazsoleymani/c_ohadii_GEM), a genome-scale metabolic model of Chlorella ohadii: subsystems with one or two reactions (part 1 of 8)
The model file names no subsystems; reactions are grouped by the subsystem or pathway that their identifiers have in BiGG, VMH, KEGG or MetaCyc, so a group may be only a fragment of its pathway.

1. quinolinate phosphoribosyltransferase (decarboxylating);nicotinate-nucleotide pyrophosphorylase;quinolinate phosphoribosyl transferase (decarboxylating), EC 2.4.2.19
   5-phospho-alpha-D-ribose 1-diphosphate [cytoplasm] + quinolinate [cytoplasm] + 2 H+ [cytoplasm] + 0.000328497 prot_KAI7844455.1 [0] => CO2 [cytoplasm] + beta-nicotinate D-ribonucleotide [cytoplasm] + diphosphate [cytoplasm]
   Genes: KAI7843930.1
2. quinolinate synthase, EC 2.5.1.72
   glycerone phosphate + 2-iminosuccinate => phosphate + 2 H2O + quinolinate  (chloroplast)
   Genes: KAI7845878.1
Subsystem: nicotine biosynthesis

1. quinolinate phosphoribosyltransferase (decarboxylating);nicotinate-nucleotide pyrophosphorylase;quinolinate phosphoribosyl transferase (decarboxylating), EC 2.4.2.19
   5-phospho-alpha-D-ribose 1-diphosphate [cytoplasm] + quinolinate [cytoplasm] + 2 H+ [cytoplasm] + 0.000328497 prot_KAI7844455.1 [0] => CO2 [cytoplasm] + beta-nicotinate D-ribonucleotide [cytoplasm] + diphosphate [cytoplasm]
   Genes: KAI7843930.1
2. quinolinate synthase, EC 2.5.1.72
   glycerone phosphate + 2-iminosuccinate => phosphate + 2 H2O + quinolinate  (chloroplast)
   Genes: KAI7845878.1
Subsystem: superpathway of nicotine biosynthesis

1. allantoinase, EC 3.5.2.5
   (S)-(+)-allantoin [endoplasmicReticulum] + H2O [endoplasmicReticulum] + 7.07428e-06 prot_KAI7844455.1 [0] => allantoate [endoplasmicReticulum] + H+ [endoplasmicReticulum]
   Genes: KAI7841886.1
Subsystem: allantoin degradation to ureidoglycolate I (urea producing)

1. phenylethylamine oxidase;monoamine oxidase
   oxygen [cytoplasm] + 2-phenylethylamine [cytoplasm] + H2O [cytoplasm] + 2.83411e-05 prot_KAI7843850.1 [0] => ammonium [cytoplasm] + hydrogen peroxide [cytoplasm] + phenylacetaldehyde [cytoplasm]
   Genes: KAI7844182.1
Subsystem: phenylethylamine degradation I

1. neurosporene desaturase;all-trans-neurosporene desaturase
   Acceptor + all-trans neurosporene => all-trans-lycopene + Donor-H2  (cytoplasm)
   Genes: KAI7846472.1
2. prephytoene diphosphate:geranylgeranyl-diphosphate
   prephytoene diphosphate [mitochondrion] + 0.000445331 prot_KAI7846431.1 [0] => diphosphate [mitochondrion] + 15-cis-phytoene [mitochondrion]
   Genes: KAI7840748.1
Subsystem: trans-lycopene biosynthesis I

1. neurosporene desaturase;all-trans-neurosporene desaturase
   Acceptor + all-trans neurosporene => all-trans-lycopene + Donor-H2  (cytoplasm)
   Genes: KAI7846472.1
2. lycopene beta-cyclase;lycopene beta-monocyclase;lycopen beta-monocyclase;lycopene beta cyclase;lycopene beta- cyclase, EC 5.5.1.19
   all-trans-lycopene [cytoplasm] => pmet_RXN1F-150 [0]
   Genes: KAI7844238.1 or KAI7837968.1
Subsystem: okenone biosynthesis

1. neurosporene desaturase;all-trans-neurosporene desaturase
   Acceptor + all-trans neurosporene => all-trans-lycopene + Donor-H2  (cytoplasm)
   Genes: KAI7846472.1
Subsystem: spirilloxanthin and 2,2'-diketo-spirilloxanthin biosynthesis

1. pyruvate carboxylase, EC 6.4.1.1
   ATP [mitochondrion] + hydrogencarbonate [mitochondrion] + pyruvate [mitochondrion] => pmet_PYRUVATE-CARBOXYLASE-RXN [0]
   Genes: KAI7839092.1 or KAI7839093.1
2. phosphoenolpyruvate carboxylase, EC 4.1.1.31
   phosphoenolpyruvate [cytoplasm] + hydrogencarbonate [cytoplasm] => pmet_PEPCARBOX-RXN [0]
   Genes: KAI7840423.1 or KAI7840424.1 or KAI7846334.1
Subsystem: Methanobacterium thermoautotrophicum biosynthetic metabolism

1. L-serine:tRNASec ligase (AMP-forming);seryl-tRNAsec synthetase, EC 6.1.1.11
   L-serine + tRNA-Sec + ATP => AMP + L-seryl-SEC-tRNAs + diphosphate  (cytoplasm)
   Genes: KAI7836726.1 and KAI7841623.1
2. selenophosphate synthetase;selenide, water dikinase, EC 2.7.9.3
   selenide + H2O + ATP => AMP + selenophosphate + phosphate  (cytoplasm)
   Genes: KAI7840732.1
Subsystem: L-selenocysteine biosynthesis I (bacteria)

1. NADPH-dependent methylglyoxal reductase;methylglyoxal reductase (NADPH-dependent), EC 1.1.1.283
   methylglyoxal [cytoplasm] + NADPH [cytoplasm] + H+ [cytoplasm] => pmet_1.1.1.283-RXN [0]
   Genes: KAI7839602.1 or KAI7840058.1 or KAI7842709.1
Subsystem: methylglyoxal degradation IV

1. NADPH-dependent methylglyoxal reductase;methylglyoxal reductase (NADPH-dependent), EC 1.1.1.283
   methylglyoxal [cytoplasm] + NADPH [cytoplasm] + H+ [cytoplasm] => pmet_1.1.1.283-RXN [0]
   Genes: KAI7839602.1 or KAI7840058.1 or KAI7842709.1
2. L-lactate dehydrogenase, EC 1.1.2.3
   2 Cytochromes-C-Oxidized [chloroplast] + (S)-lactate [chloroplast] + 1.24145e-05 prot_KAI7839446.1 [0] => 2 Cytochromes-C-Reduced [chloroplast] + 2 H+ [chloroplast] + pyruvate [chloroplast]
   Genes: KAI7837439.1
Subsystem: methylglyoxal degradation V

1. photosystem II, EC 1.10.3.9
   hn + 2 PLASTOQUINONE + 2 H2O => 2 Plastoquinols + 4 H+ + oxygen  (thylakoidPlastid)
   Genes: (KAI7835897.1 and KAI7839389.1 and KAI7844041.1 and KAI7845924.1) or KAI7845556.1 or KAI7838151.1 or KAI7836768.1 or KAI7838596.1 or KAI7838597.1 or KAI7839395.1 or KAI7840167.1 or KAI7840168.1 or KAI7841017.1 or KAI7843157.1 or KAI7844093.1 or KAI7845585.1 or KAI7845667.1 or KAI7845791.1 or KAI7845845.1
2. ferredoxin-NADP+ oxidoreductase;ferredoxinmdashNADP+ reductase;ferredoxin-NADP oxidoreductase;ferredoxin-NADP+ reductase, EC 1.18.1.2
   NADPH + 2 Oxidized-ferredoxins => H+ + NADP+ + 2 Reduced-ferredoxins  (chloroplast)
   Genes: KAI7840635.1 or KAI7840636.1 or KAI7845616.1
Subsystem: photosynthesis light reactions

1. D-glucuronate reductase, EC 1.1.1.19
   aldehydo-D-glucuronate [cytoplasm] + NADPH [cytoplasm] + H+ [cytoplasm] + 3.01624e-05 prot_KAI7840079.1 [0] => L-gulonate [cytoplasm] + NADP+ [cytoplasm]
   Genes: KAI7845401.1
Subsystem: D-glucuronate degradation I

1. 2-hydroxy-2-(1H-indol-3-yl)acetonitrile oxidase
   2-hydroxy-2-(1H-indol-3-yl)acetonitrile + oxygen => indole-3-carbonyl nitrile + hydrogen peroxide  (mitochondrion)
   Genes: KAI7846191.1
Subsystem: 4-hydroxyindole-3-carbonyl nitrile biosynthesis

1. malate synthase A;Malate synthase G GlcB;malate synthase G, EC 2.3.3.9
   acetyl-CoA [cytoplasm] + glyoxylate [cytoplasm] + H2O [cytoplasm] => pmet_MALSYN-RXN [0]
   Genes: KAI7842679.1 or KAI7842680.1 or KAI7843294.1 or KAI7843295.1 or KAI7843968.1
Subsystem: L-arabinose degradation IV

1. malate synthase A;Malate synthase G GlcB;malate synthase G, EC 2.3.3.9
   acetyl-CoA [cytoplasm] + glyoxylate [cytoplasm] + H2O [cytoplasm] => pmet_MALSYN-RXN [0]
   Genes: KAI7842679.1 or KAI7842680.1 or KAI7843294.1 or KAI7843295.1 or KAI7843968.1
2. xylono-1,5-lactonase, EC 3.1.1.110
   D-xylono-1,5-lactone [cytoplasm] + H2O [cytoplasm] + 4.4756e-06 prot_KAI7840677.1 [0] => D-xylonate [cytoplasm] + H+ [cytoplasm]
   Genes: KAI7843164.1
Subsystem: D-xylose degradation IV

1. malate synthase A;Malate synthase G GlcB;malate synthase G, EC 2.3.3.9
   acetyl-CoA [cytoplasm] + glyoxylate [cytoplasm] + H2O [cytoplasm] => pmet_MALSYN-RXN [0]
   Genes: KAI7842679.1 or KAI7842680.1 or KAI7843294.1 or KAI7843295.1 or KAI7843968.1
2. malic enzyme (NAD);NAD+-dependent malate dehydrogenase;malate dehydrogenase, NAD-requiring, EC 1.1.1.38
   (S)-malate [mitochondrion] + NAD+ [mitochondrion] => pmet_1.1.1.39-RXN [0]
   Genes: KAI7837077.1 or KAI7841211.1 or KAI7844479.1 or KAI7837675.1 or KAI7836950.1
Subsystem: chitin degradation to ethanol

1. malate synthase A;Malate synthase G GlcB;malate synthase G, EC 2.3.3.9
   acetyl-CoA [cytoplasm] + glyoxylate [cytoplasm] + H2O [cytoplasm] => pmet_MALSYN-RXN [0]
   Genes: KAI7842679.1 or KAI7842680.1 or KAI7843294.1 or KAI7843295.1 or KAI7843968.1
Subsystem: glycolate and glyoxylate degradation II

1. 8-oxo-GTP-diphosphatase;8-oxo-7,8-dihydro-guanosine-triphosphate pyrophosphohydrolase, EC 3.6.1.55
   8-oxo-GTP + H2O => 8-oxo-GMP + diphosphate + H+  (cytoplasm)
   Genes: KAI7838259.1
2. 8-oxo-dGTP diphosphatase;8-oxo-7,8-dihydro-deoxyguanosine-triphosphate pyrophosphohydrolase, EC 3.6.1.55
   8-oxo-dGTP + H2O => 8-oxo-dGMP + diphosphate + H+  (cytoplasm)
   Genes: KAI7838259.1 or KAI7838483.1
Subsystem: 8-oxo-(d)GTP detoxification I

1. glucosamine kinase, EC 2.7.1.8
   GLUCOSAMINE [cytoplasm] + ATP [cytoplasm] + 6.44369e-05 prot_KAI7843295.1 [0] => D-GLUCOSAMINE-6-P [cytoplasm] + H+ [cytoplasm] + ADP [cytoplasm]
   Genes: KAI7839959.1
Subsystem: chitin derivatives degradation

1. macrocin O-methyltransferase, EC 2.1.1.101
   macrocin [endoplasmicReticulum] + S-adenosyl-L-methionine [endoplasmicReticulum] + 0.00101335 prot_KAI7843295.1 [0] => tylosin [endoplasmicReticulum] + H+ [endoplasmicReticulum] + S-adenosyl-L-homocysteine [endoplasmicReticulum]
   Genes: KAI7839545.1
Subsystem: tylosin biosynthesis

1. 5-carboxymethylaminomethyluridineuridine-[tRNA] synthase;5-carboxymethylaminomethyluridine-tRNA synthase
   Acceptor + glycine + GTP + METHYLENE-THF-GLU-N + tRNA-uridine34 + H2O => DIHYDROFOLATE-GLU-N + Donor-H2 + GDP + tRNA-containing-5-CarbMeAminome-uridine + phosphate + 2 H+  (cytoplasm)
   Genes: KAI7840665.1 or KAI7843456.1 or KAI7843457.1 or KAI7844301.1
2. cysteine desulfurase;L-cysteine:[protein cysteine] sulfurtransferase
   L-cysteine + Cysteine-Desulfurase-L-cysteine => L-alanine + L-Cysteine-Desulfurase-persulfide  (cytoplasm)
   Genes: KAI7844863.1 or KAI7837953.1
Subsystem: tRNA-uridine 2-thiolation (yeast mitochondria)

1. testosterone 5alpha-reductase, EC 1.3.1.22
   testosterone [endoplasmicReticulum] + H+ [endoplasmicReticulum] + NADPH [endoplasmicReticulum] + 5.82161e-05 prot_KAI7843295.1 [0] => 17-beta-hydroxy-5-alpha-androstan-3-one [endoplasmicReticulum] + NADP+ [endoplasmicReticulum]
   Genes: KAI7842014.1
Subsystem: androgen biosynthesis

1. S-adenosylhomocysteine hydrolase;adenosylhomocysteinase, EC 3.13.2.1
   S-adenosyl-L-homocysteine [cytoplasm] + H2O [cytoplasm] => pmet_ADENOSYLHOMOCYSTEINASE-RXN [0]
   Genes: KAI7845806.1 or KAI7845805.1
2. methionine adenosyltransferase;S-adenosylmethionine synthase;S-adenosylmethionine synthetase, EC 2.5.1.6
   ATP [mitochondrion] + L-methionine [mitochondrion] + H2O [mitochondrion] + 0.000134279 prot_KAI7835508.1 [0] => phosphate [mitochondrion] + diphosphate [mitochondrion] + S-adenosyl-L-methionine [mitochondrion]
   Genes: KAI7842652.1
Subsystem: L-methionine degradation I (to L-homocysteine)

1. S-adenosylhomocysteine hydrolase;adenosylhomocysteinase, EC 3.13.2.1
   S-adenosyl-L-homocysteine [cytoplasm] + H2O [cytoplasm] => pmet_ADENOSYLHOMOCYSTEINASE-RXN [0]
   Genes: KAI7845806.1 or KAI7845805.1
2. methionine adenosyltransferase;S-adenosylmethionine synthase;S-adenosylmethionine synthetase, EC 2.5.1.6
   ATP [mitochondrion] + L-methionine [mitochondrion] + H2O [mitochondrion] + 0.000134279 prot_KAI7835508.1 [0] => phosphate [mitochondrion] + diphosphate [mitochondrion] + S-adenosyl-L-methionine [mitochondrion]
   Genes: KAI7842652.1
Subsystem: S-adenosyl-L-methionine cycle II

1. threonine dehydrogenase;L-threonine dehydrogenase, EC 1.1.1.103
   NAD+ [cytoplasm] + L-threonine [cytoplasm] + 7.26331e-06 prot_KAI7843213.1 [0] => L-2-amino-3-oxobutanoate [cytoplasm] + NADH [cytoplasm] + H+ [cytoplasm]
   Genes: KAI7843314.1
Subsystem: L-threonine degradation II

1. steryl ester hydrolase, EC 3.1.1.13
   lanosteryl oleate + H2O => lanosterol + oleate + H+  (mitochondrion)
   Genes: KAI7838318.1
2. steryl ester hydrolase, EC 3.1.1.13
   ergosteryl oleate + H2O => ergosterol + oleate + H+  (mitochondrion)
   Genes: KAI7838318.1
Subsystem: sterol:steryl ester interconversion (yeast)

1. farnesyl diphosphate synthase;omega,E,E-farnesyl diphosphate synthase;farnesyl pyrophosphate synthase, EC 2.5.1.10
   isopentenyl diphosphate [thylakoidPlastid] + geranyl diphosphate [thylakoidPlastid] + 0.000483341 prot_KAI7838657.1 [0] => (2E,6E)-farnesyl diphosphate [thylakoidPlastid] + diphosphate [thylakoidPlastid]
   Genes: KAI7838529.1
2. dimethylallyltransferase;geranyl pyrophosphate synthase;geranyl diphosphate synthase;geranylpyrophosphate synthase;dimethylallyltranstransferase, EC 2.5.1.1
   prenyl diphosphate [cytoplasm] + isopentenyl diphosphate [cytoplasm] => pmet_GPPSYN-RXN [0]
   Genes: KAI7838529.1 and KAI7838536.1 and KAI7842723.1
Subsystem: trans, trans-farnesyl diphosphate biosynthesis

1. farnesyl diphosphate synthase;omega,E,E-farnesyl diphosphate synthase;farnesyl pyrophosphate synthase, EC 2.5.1.10
   isopentenyl diphosphate [thylakoidPlastid] + geranyl diphosphate [thylakoidPlastid] + 0.000483341 prot_KAI7838657.1 [0] => (2E,6E)-farnesyl diphosphate [thylakoidPlastid] + diphosphate [thylakoidPlastid]
   Genes: KAI7838529.1
2. omega,E,E,E-geranyl-geranyl diphosphate synthase;farnesyltranstransferase;geranylgeranyl pyrophosphate synthase;geranylgeranyl diohosphate synthase;geranylgeranyl diphosphate synthase;fusicoccadiene synthase, EC 2.5.1.29
   isopentenyl diphosphate [thylakoidPlastid] + (2E,6E)-farnesyl diphosphate [thylakoidPlastid] + 0.000613312 prot_KAI7837013.1 [0] => geranylgeranyl diphosphate [thylakoidPlastid] + diphosphate [thylakoidPlastid]
   Genes: KAI7838529.1
Subsystem: methyl phomopsenoate biosynthesis

1. farnesyl diphosphate synthase;omega,E,E-farnesyl diphosphate synthase;farnesyl pyrophosphate synthase, EC 2.5.1.10
   isopentenyl diphosphate [thylakoidPlastid] + geranyl diphosphate [thylakoidPlastid] + 0.000483341 prot_KAI7838657.1 [0] => (2E,6E)-farnesyl diphosphate [thylakoidPlastid] + diphosphate [thylakoidPlastid]
   Genes: KAI7838529.1
2. dimethylallyltransferase;geranyl pyrophosphate synthase;geranyl diphosphate synthase;geranylpyrophosphate synthase;dimethylallyltranstransferase, EC 2.5.1.1
   prenyl diphosphate [cytoplasm] + isopentenyl diphosphate [cytoplasm] => pmet_GPPSYN-RXN [0]
   Genes: KAI7838529.1 and KAI7838536.1 and KAI7842723.1
Subsystem: all-trans-farnesol biosynthesis

1. farnesyl diphosphate synthase;omega,E,E-farnesyl diphosphate synthase;farnesyl pyrophosphate synthase, EC 2.5.1.10
   isopentenyl diphosphate [thylakoidPlastid] + geranyl diphosphate [thylakoidPlastid] + 0.000483341 prot_KAI7838657.1 [0] => (2E,6E)-farnesyl diphosphate [thylakoidPlastid] + diphosphate [thylakoidPlastid]
   Genes: KAI7838529.1
2. dimethylallyltransferase;geranyl pyrophosphate synthase;geranyl diphosphate synthase;geranylpyrophosphate synthase;dimethylallyltranstransferase, EC 2.5.1.1
   prenyl diphosphate [cytoplasm] + isopentenyl diphosphate [cytoplasm] => pmet_GPPSYN-RXN [0]
   Genes: KAI7838529.1 and KAI7838536.1 and KAI7842723.1
Subsystem: bisabolene biosynthesis (engineered)

1. GDP-L-galactose:glucose-1-phosphate guanylyltransferase, EC 2.7.7.69
   GDP-beta-L-galactose [cytoplasm] + alpha-D-glucopyranose 1-phosphate [cytoplasm] + 1.52821e-05 prot_KAI7838657.1 [0] => beta-L-galactose 1-phosphate [cytoplasm] + GDP-alpha-D-glucose [cytoplasm]
   Genes: KAI7837290.1
Subsystem: extended VTC2 cycle

1. succinate semialdehyde dehydrogenase;succinate semialdehyde dehydrogenase (NAD+);succinate-semialdehyde dehydrogenase (NAD+), EC 1.2.1.24
   succinate semialdehyde [chloroplast] + H2O [chloroplast] + NAD+ [chloroplast] + 1.47843e-05 prot_KAI7838657.1 [0] => 2 H+ [chloroplast] + NADH [chloroplast] + succinate [chloroplast]
   Genes: KAI7841059.1
Subsystem: N-methylpyrrolidone degradation

1. succinate semialdehyde dehydrogenase;succinate semialdehyde dehydrogenase (NAD+);succinate-semialdehyde dehydrogenase (NAD+), EC 1.2.1.24
   succinate semialdehyde [chloroplast] + H2O [chloroplast] + NAD+ [chloroplast] + 1.47843e-05 prot_KAI7838657.1 [0] => 2 H+ [chloroplast] + NADH [chloroplast] + succinate [chloroplast]
   Genes: KAI7841059.1
Subsystem: 4-aminobutanoate degradation IV

1. succinate semialdehyde dehydrogenase;succinate semialdehyde dehydrogenase (NAD+);succinate-semialdehyde dehydrogenase (NAD+), EC 1.2.1.24
   succinate semialdehyde [chloroplast] + H2O [chloroplast] + NAD+ [chloroplast] + 1.47843e-05 prot_KAI7838657.1 [0] => 2 H+ [chloroplast] + NADH [chloroplast] + succinate [chloroplast]
   Genes: KAI7841059.1
2. 4-aminobutyrate transaminase;gamma-aminobutyrate transaminase;4-aminobutyrate aminotransferase, EC 2.6.1.19
   2-oxoglutarate [mitochondrion] + 4-aminobutanoate [mitochondrion] + 7.63583e-05 prot_KAI7844818.1 [0] => L-glutamate [mitochondrion] + succinate semialdehyde [mitochondrion]
   Genes: KAI7841462.1
Subsystem: 4-aminobutanoate degradation I

1. 9-cis-10'-apo-beta-carotenal cleavage dioxygenase, EC 1.13.11.69
   9-cis-10'-apo-beta-carotenal [cytoplasm] + 2 oxygen [cytoplasm] + 0.000126041 prot_KAI7843112.1 [0] => carlactone [cytoplasm] + (2E,4E,6E)-7-hydroxy-4-methylhepta-2,4,6-trienal [cytoplasm]
   Genes: KAI7842354.1
Subsystem: 5-deoxystrigol biosynthesis

1. serine racemase, EC 5.1.1.10, 5.1.1.18
   L-serine [cytoplasm] + 3.81682e-05 prot_KAI7843112.1 [0] => D-serine [cytoplasm]
   Genes: KAI7842202.1
Subsystem: D-serine metabolism

1. serine racemase, EC 5.1.1.10, 5.1.1.18
   L-serine [cytoplasm] + 3.81682e-05 prot_KAI7843112.1 [0] => D-serine [cytoplasm]
   Genes: KAI7842202.1
Subsystem: vancomycin resistance II

1. L-aspartate oxidase
   fumarate [cytoplasm] + L-aspartate [cytoplasm] + 3.51947e-05 prot_KAI7843112.1 [0] => 2-iminosuccinate [cytoplasm] + succinate [cytoplasm] + H+ [cytoplasm]
   Genes: KAI7838952.1
Subsystem: NAD de novo biosynthesis IV (anaerobic)

1. inosine-5'-monophosphate dehydrogenase;inosine 5'-monophosphate dehydrogenase;IMP dehydrogenase, EC 1.1.1.205
   IMP [cytoplasm] + NAD+ [cytoplasm] + H2O [cytoplasm] + 0.000104703 prot_KAI7840656.1 [0] => NADH [cytoplasm] + XMP [cytoplasm] + H+ [cytoplasm]
   Genes: KAI7839172.1
2. XMP phosphohydrolase;XMP 5'-nucleotidase_chloroplast, EC 3.1.3.5
   H2O + XMP => phosphate + xanthosine  (chloroplast)
   Genes: KAI7836112.1 or KAI7837934.1 or KAI7841826.1 or KAI7843965.1
Subsystem: inosine 5'-phosphate degradation

1. FAD-dependent urate hydroxylase, EC 1.14.13.113
   H+ [mitochondrion] + urate [mitochondrion] + oxygen [mitochondrion] + NADH [mitochondrion] + 3.70487e-05 prot_KAI7840656.1 [0] => (S)-5-hydroxyisourate [mitochondrion] + H2O [mitochondrion] + NAD+ [mitochondrion]
   Genes: KAI7842155.1
Subsystem: urate conversion to allantoin II

1. quercetin 3'-O-methyltransferase, EC 2.1.1.42
   quercetin [cytoplasm] + S-adenosyl-L-methionine [cytoplasm] + 0.000922668 prot_KAI7840656.1 [0] => S-adenosyl-L-homocysteine [cytoplasm] + isorhamnetin [cytoplasm] + H+ [cytoplasm]
   Genes: KAI7843197.1
Subsystem: methylquercetin biosynthesis

1. quercetin 3'-O-methyltransferase, EC 2.1.1.42
   quercetin [cytoplasm] + S-adenosyl-L-methionine [cytoplasm] + 0.000922668 prot_KAI7840656.1 [0] => S-adenosyl-L-homocysteine [cytoplasm] + isorhamnetin [cytoplasm] + H+ [cytoplasm]
   Genes: KAI7843197.1
Subsystem: polymethylated quercetin biosynthesis

1. quercetin 3'-O-methyltransferase, EC 2.1.1.42
   quercetin [cytoplasm] + S-adenosyl-L-methionine [cytoplasm] + 0.000922668 prot_KAI7840656.1 [0] => S-adenosyl-L-homocysteine [cytoplasm] + isorhamnetin [cytoplasm] + H+ [cytoplasm]
   Genes: KAI7843197.1
Subsystem: quercetin sulfate biosynthesis

1. 5'-methylthioadenosine nucleosidase;MTA nucleosidase, EC 3.2.2.9, 3.2.2.16
   H2O [cytoplasm] + S-methyl-5'-thioadenosine [cytoplasm] + 0.000195695 prot_KAI7841107.1 [0] => adenine [cytoplasm] + 5-(methylsulfanyl)-alpha-D-ribose [cytoplasm]
   Genes: KAI7841136.1
2. MTR kinase;5'-methylthioribose kinase, EC 2.7.1.100
   5-(methylsulfanyl)-alpha-D-ribose + ATP => S-methyl-5-thio-alpha-D-ribose 1-phosphate + H+ + ADP  (cytoplasm)
   Genes: KAI7845849.1
Subsystem: S-methyl-5'-thioadenosine degradation I

1. dehydroquinate dehydratase;3-dehydroquinate dehydratase, EC 4.2.1.10
   3-dehydroquinate [cytoplasm] + 4.7388e-06 prot_KAI7844367.1 [0] => 3-dehydroshikimate [cytoplasm] + H2O [cytoplasm]
   Genes: KAI7844252.1
2. 3-dehydroshikimate dehydrogenase
   3-dehydroshikimate + NADP+ => 3,5-didehydroshikimate + NADPH + H+  (cytoplasm)
   Genes: KAI7844252.1
Subsystem: gallate biosynthesis

1. 8-(methylthio)octylglucosinolate S-oxygenase, EC 1.14.13.237
   8-(methylsulfanyl)octyl-glucosinolate + NADPH + oxygen + H+ => 8-(methylsulfinyl)octyl-glucosinolate + NADP+ + H2O  (cytoplasm)
   Genes: KAI7844346.1
Subsystem: glucosinolate biosynthesis from hexahomomethionine

1. (gibberellin-20),2-oxoglutarate:oxygen oxidoreductase (3beta-hydroxylating);gibberellin 3-oxidase;GA20 3beta-dioxygenase, EC 1.14.11.15
   2-oxoglutarate [cytoplasm] + gibberellin A20 [cytoplasm] + oxygen [cytoplasm] + 0.000227724 prot_KAI7842466.1 [0] => CO2 [cytoplasm] + gibberellin A1 [cytoplasm] + succinate [cytoplasm]
   Genes: KAI7845092.1
Subsystem: gibberellin biosynthesis III (early C-13 hydroxylation)

1. diphthinemdashammonia ligase, EC 6.3.1.14
   ammonium + DIPHTINE + ATP => AMP + DIPHTHAMIDE + diphosphate + H+  (cytoplasm)
   Genes: KAI7841352.1
2. 2-(3-amino-3-carboxypropyl)histidine synthase, EC 2.5.1.108
   S-adenosyl-L-methionine [cytoplasm] + eEF-2-Histidines [cytoplasm] + 4.56323e-05 prot_KAI7838691.1 [0] => 2-3-CARBOXY-3-AMINOPROPYL-L-HISTIDINE [cytoplasm] + H+ [cytoplasm] + S-methyl-5'-thioadenosine [cytoplasm]
   Genes: KAI7838390.1
Subsystem: diphthamide biosynthesis I (archaea)

1. arginosuccinate synthetase;argininosuccinate synthase, EC 6.3.4.5
   L-citrulline + ATP + L-aspartate => L-arginino-succinate + H+ + AMP + diphosphate  (chloroplast)
   Genes: KAI7836328.1 or KAI7836327.1
2. ornithine carbamoyltransferase;L-ornithine carbamoyltransferase;ornithine carbamoyltransferase, catabolic, EC 2.1.3.3
   carbamoyl phosphate [mitochondrion] + L-ornithine [mitochondrion] + 4.64741e-06 prot_KAI7845688.1 [0] => H+ [mitochondrion] + phosphate [mitochondrion] + L-citrulline [mitochondrion]
   Genes: KAI7841699.1
Subsystem: urea cycle

1. arginosuccinate synthetase;argininosuccinate synthase, EC 6.3.4.5
   L-citrulline + ATP + L-aspartate => L-arginino-succinate + H+ + AMP + diphosphate  (chloroplast)
   Genes: KAI7836328.1 or KAI7836327.1
2. nitric-oxide synthase;nitric oxide synthase, EC 1.14.13.39
   2 L-arginine [cytoplasm] + 3 NADPH [cytoplasm] + 4 oxygen [cytoplasm] + H+ [cytoplasm] => pmet_NITRIC-OXIDE-SYNTHASE-RXN [0]
   Genes: KAI7837984.1 or KAI7841917.1 or KAI7836192.1 or KAI7840338.1 or KAI7841210.1
Subsystem: nitric oxide biosynthesis II (mammals)

1. L-asparaginase, EC 3.5.1.38, 3.5.1.1
   L-asparagine [chloroplast] + H2O [chloroplast] + 6.67584e-06 prot_KAI7842466.1 [0] => L-aspartate [chloroplast] + ammonium [chloroplast]
   Genes: KAI7843468.1
Subsystem: superpathway of L-aspartate and L-asparagine biosynthesis

1. L-asparaginase, EC 3.5.1.38, 3.5.1.1
   L-asparagine [chloroplast] + H2O [chloroplast] + 6.67584e-06 prot_KAI7842466.1 [0] => L-aspartate [chloroplast] + ammonium [chloroplast]
   Genes: KAI7843468.1
Subsystem: L-asparagine degradation I

1. 4-acetamidobutanal dehydrogenase, EC 1.2.1.3
   4-acetamidobutanal [cytoplasm] + NAD+ [cytoplasm] + H2O [cytoplasm] => pmet_RXN-37 [0]
   Genes: KAI7843054.1 or KAI7845087.1
2. N-acetylputrescine oxidase, EC 1.4.3.4
   H2O [extracellular] + oxygen [extracellular] + N-acetylputrescine [extracellular] => pmet_RXN-1 [0]
   Genes: KAI7838053.1 or KAI7845494.1
Subsystem: putrescine degradation III

1. cytidine nucleosidase, EC 3.2.2.3
   cytidine [cytoplasm] + H2O [cytoplasm] + 3.37938e-05 prot_KAI7843054.1 [0] => cytosine [cytoplasm] + D-Ribofuranose [cytoplasm]
   Genes: KAI7845743.1
Subsystem: pyrimidine ribonucleosides salvage III

1. acireductone dioxygenase [nickel(II)-requiring];1,2-dihydroxy-5-(methylthio)pent-1-en-3-one:oxygen oxidoreductase (formate- and CO-forming), EC 1.13.11.53
   1,2-dihydroxy-5-(methylsulfanyl)pent-1-en-3-one [cytoplasm] + oxygen [cytoplasm] + 6.37845e-05 prot_KAI7843054.1 [0] => carbon monoxide [cytoplasm] + 3-(methylsulfanyl)propanoate [cytoplasm] + formate [cytoplasm] + H+ [cytoplasm]
   Genes: KAI7843768.1
Subsystem: 3-methylthiopropanoate biosynthesis

1. (2E)-2-ethylidene-4-hydroxy-5-methyl-3(2H)-furanone reductase, EC 1.3.1.105
   (2E)-2-ethylidene-4-hydroxy-5-methyl-3(2H)-furanone + NADPH + H+ => homofuraneol + NADP+  (cytoplasm)
   Genes: KAI7838708.1 or KAI7842038.1 or KAI7845014.1
Subsystem: homofuraneol biosynthesis

1. Delta3,5-Delta2,4-dienoyl-CoA isomerase;delta3,5-delta2,4-dienoyl-CoA isomerase, EC 5.3.3.21
   trans-3-cis-5-dienoyl-CoA => TETRADEHYDROACYL-COA  (peroxisome)
   Genes: KAI7839926.1
2. acyl-CoA oxidase;fatty-acyl coenzyme A oxidase, EC 1.3.3.6
   cis-5-enoyl-CoA + oxygen => trans-2-cis-5-dienoyl-CoA + hydrogen peroxide  (peroxisome)
   Genes: KAI7838260.1 and KAI7838456.1 and KAI7839891.1 and KAI7841362.1 and KAI7841971.1
Subsystem: fatty acid beta-oxidation V (unsaturated, odd number, di-isomerase-dependent)

1. artemisinic aldehyde Delta11(13)-reductase, EC 1.3.1.92
   artemisinic aldehyde [cytoplasm] + NADPH [cytoplasm] + H+ [cytoplasm] + 5.42018e-05 prot_KAI7843054.1 [0] => (11R)-dihydroartemisinic aldehyde [cytoplasm] + NADP+ [cytoplasm]
   Genes: KAI7835539.1
Subsystem: artemisinin and arteannuin B biosynthesis

1. diacylglycerol kinase, EC 2.7.1.107
   DIACYLGLYCEROL + ATP => H+ + ADP + L-PHOSPHATIDATE  (lysosomeVacuole)
   Genes: KAI7841018.1
2. diacylglycerol diphosphate phosphatase;diacylglycerol pyrophosphate phosphatase, EC 3.6.1.75
   DIACYLGLYCEROL-PYROPHOSPHATE [endoplasmicReticulum] + H2O [endoplasmicReticulum] + 3.00358e-05 prot_KAI7840714.1 [0] => L-PHOSPHATIDATE [endoplasmicReticulum] + H+ [endoplasmicReticulum] + phosphate [endoplasmicReticulum]
   Genes: KAI7842352.1
Subsystem: phosphatidate metabolism, as a signaling molecule

1. UMP kinase, EC 2.7.4.22, 2.7.4.14
   UMP + ATP => UDP + ADP  (cytoplasm)
   Genes: KAI7844701.1 or KAI7844118.1
2. CTP synthetase;CTP synthase, EC 6.3.4.2
   UTP + H2O + ATP + L-glutamine => phosphate + 2 H+ + ADP + L-glutamate + CTP  (cytoplasm)
   Genes: KAI7835726.1 Closed in the default model.
Subsystem: UTP and CTP de novo biosynthesis

1. GDP-D-mannose pyrophosphorylase;mannose-1-phosphate-guanyltransferase;mannose-1-phosphate guanylyltransferase, EC 2.7.7.13
   GTP [cytoplasm] + alpha-D-mannose 1-phosphate [cytoplasm] + H+ [cytoplasm] + 3.28897e-05 prot_KAI7843054.1 [0] => GDP-alpha-D-mannose [cytoplasm] + diphosphate [cytoplasm]
   Genes: KAI7837580.1
2. glucose-6-phosphate isomerase;phosphoglucose isomerase;phosphohexose isomerase;glucose 6-phosphate isomerase;Glucose-6-phosphate isomerase, EC 5.3.1.9
   D-glucopyranose-6-phosphate [cytoplasm] => pmet_PGLUCISOM-RXN [0]
   Genes: KAI7835527.1 and KAI7837397.1
Subsystem: GDP-mannose biosynthesis

1. 5-hydroxyferulate O-methyltransferase, EC 2.1.1.68
   5-hydroxyferulate [cytoplasm] + S-adenosyl-L-methionine [cytoplasm] + 0.00124259 prot_KAI7843054.1 [0] => S-adenosyl-L-homocysteine [cytoplasm] + sinapate [cytoplasm] + H+ [cytoplasm]
   Genes: KAI7843197.1
Subsystem: free phenylpropanoid acid biosynthesis

1. dCTP diphosphatase;dCTP pyrophosphohydrolase, EC 3.6.1.9, 3.6.1.12, 3.6.1.65
   dCTP [mitochondrion] + H2O [mitochondrion] + 3.92284e-05 prot_KAI7843038.1 [0] => dCMP [mitochondrion] + H+ [mitochondrion] + diphosphate [mitochondrion]
   Genes: KAI7836819.1
2. dUTP diphosphatase;dUTP pyrophosphohydrolase;deoxyuridine 5'-triphosphate nucleotidohydrolase, EC 3.6.1.23, 3.6.1.9
   H2O [mitochondrion] + dUTP [mitochondrion] + 5.79014e-05 prot_KAI7843526.1 [0] => H+ [mitochondrion] + diphosphate [mitochondrion] + dUMP [mitochondrion]
   Genes: KAI7844965.1
Subsystem: pyrimidine deoxyribonucleotides dephosphorylation

1. geranylgeranyl-diphosphate all-trans-nonaprenyl diphosphate synthase, EC 2.5.1.85
   5 isopentenyl diphosphate [chloroplast] + geranylgeranyl diphosphate [chloroplast] + 8.08418e-05 prot_KAI7843038.1 [0] => all-trans-nonaprenyl diphosphate [chloroplast] + 5 diphosphate [chloroplast]
   Genes: KAI7837450.1
Subsystem: nonaprenyl diphosphate biosynthesis II

1. (E)-11-methyl-12-octadec-12-enoate hydroxylase/cyclase
   E-11-methyl-12-octadec-12-enoate-lipid + Acceptor + oxygen => epoxy-11-methyl-octadecadienoate-lipid + H2O + Donor-H2  (endoplasmicReticulum)
   Genes: KAI7837590.1
Subsystem: 10,13-epoxy-11-methyl-octadecadienoate biosynthesis

1. omega-hydroxy-beta-dihydromenaquinone-9  sulfotransferase, EC 2.8.2.40
   omega-hydroxy-beta-dihydromenaquinone-9 [cytoplasm] + 3'-phosphoadenylyl-sulfate [cytoplasm] + 0.000267153 prot_KAI7843038.1 [0] => adenosine 3',5'-bisphosphate [cytoplasm] + omega-sulfo-beta-dihydromenaquinone-9 [cytoplasm] + H+ [cytoplasm]
   Genes: KAI7841852.1
Subsystem: omega-sulfo-II-dihydromenaquinone-9 biosynthesis

1. glycerol-3-phosphate dehydrogenase (NAD-dependent);glycerol 3-phosphate dehydrogenase, EC 1.1.1.8
   glycerone phosphate [cytoplasm] + NADH [cytoplasm] + H+ [cytoplasm] + 2.20222e-06 prot_KAI7843038.1 [0] => sn-glycerol 3-phosphate [cytoplasm] + NAD+ [cytoplasm]
   Genes: KAI7839328.1
2. glycerol-3-phosphate dehydrogenase, EC 1.1.5.3
   sn-glycerol 3-phosphate + ETR-Quinones => glycerone phosphate + ETR-Quinols  (mitochondrion)
   Genes: KAI7843591.1
Subsystem: glycerol-3-phosphate shuttle

1. glycerol-3-phosphate dehydrogenase (NAD-dependent);glycerol 3-phosphate dehydrogenase, EC 1.1.1.8
   glycerone phosphate [cytoplasm] + NADH [cytoplasm] + H+ [cytoplasm] + 2.20222e-06 prot_KAI7843038.1 [0] => sn-glycerol 3-phosphate [cytoplasm] + NAD+ [cytoplasm]
   Genes: KAI7839328.1
Subsystem: phosphatidate biosynthesis (yeast)

1. UDP-galactose:beta-N-acetyl-glucosamine beta-1,3-galactosyltransferase;globotetraosylceramide beta-1,3-galactosyltransferase;N-acetyl-beta-D-glucosaminide beta-(1,3)-galactosyltransferase, EC 2.4.1.86
   BETA-ACETYLGLUCOSAMINIDE + UDP-alpha-D-galactose => UDP + beta-Gal-13-beta-GlcNac-R + H+  (cytoplasm)
   Genes: KAI7844774.1
Subsystem: ABH and Lewis epitopes biosynthesis from type 1 precursor disaccharide

1. UDP-galactose:beta-N-acetyl-glucosamine beta-1,3-galactosyltransferase;globotetraosylceramide beta-1,3-galactosyltransferase;N-acetyl-beta-D-glucosaminide beta-(1,3)-galactosyltransferase, EC 2.4.1.86
   BETA-ACETYLGLUCOSAMINIDE + UDP-alpha-D-galactose => UDP + beta-Gal-13-beta-GlcNac-R + H+  (cytoplasm)
   Genes: KAI7844774.1
Subsystem: biosynthesis of Lewis epitopes (H. pylori)

1. mitomycin B 6-O-methyltransferase, EC 2.1.1.316
   6-demethylmitomycin B [cytoplasm] + S-adenosyl-L-methionine [cytoplasm] => pmet_RXN-16272 [0]
   Genes: KAI7839004.1 or KAI7845081.1
2. mitomycin A 6-O-methyltransferase_endoplasmicReticulum, EC 2.1.1.316
   S-adenosyl-L-methionine [endoplasmicReticulum] + 6-demethylmitomycin A [endoplasmicReticulum] => pmet_RXN-16271 [0]
   Genes: KAI7839004.1 or KAI7845081.1
Subsystem: mitomycin biosynthesis

1. Long-chain-fatty-acid--CoA ligase ACSBG2;fatty acid-CoA ligase;long-chain acyl-CoA synthetase;Long-chain-fatty-acid--CoA ligase 5;Long-chain-fatty-acid--CoA ligase ACSBG1;fatty acid:CoA ligase (AMP-forming);fatty acyl-CoA synthetase;Long-chain-fatty-acid--CoA ligase 3;Long-chain-fatty-acid--CoA ligase 6;Long-chain-fatty-acid--CoA ligase 4;short chain acyl-CoA synthetase;2,3,4-saturated fatty acyl-CoA ligase
   ATP + coenzyme A + CPD66-39 => Saturated-Fatty-Acyl-CoA + AMP + diphosphate  (peroxisome)
   Genes: KAI7845744.1
2. fatty-acyl coenzyme A oxidase;acyl-CoA oxidase;acyl coA oxidase;branched chain fatty acyl-CoA oxidase;acyl-coenzyme A oxidase, EC 1.3.3.6
   Saturated-Fatty-Acyl-CoA + oxygen => TRANS-D2-ENOYL-COA + hydrogen peroxide  (peroxisome)
   Genes: KAI7838260.1 and KAI7838456.1 and KAI7839891.1 and KAI7841362.1 and KAI7841971.1
Subsystem: fatty acid beta-oxidation VII (yeast peroxisome)

1. glutamate decarboxylase;glutamate decarboxylase B;glutamate decarboxylase A, EC 4.1.1.15
   H+ [cytoplasm] + L-glutamate [cytoplasm] => pmet_GLUTDECARBOX-RXN [0]
   Genes: KAI7839398.1 or KAI7843098.1
Subsystem: L-glutamate degradation IX (via 4-aminobutanoate)

1. 3-mercaptopyruvate sulfurtransferase;3-mercaptopyruvate:cyanide sulfurtransferase, EC 2.8.1.2
   3-mercaptopyruvate [cytoplasm] + Red-Thioredoxin [cytoplasm] => pmet_MERCAPYSTRANS-RXN [0]
   Genes: KAI7841183.1 or KAI7842175.1
Subsystem: L-cysteine degradation III

1. D-octopine synthase, EC 1.5.1.11
   L-arginine [cytoplasm] + NADH [cytoplasm] + H+ [cytoplasm] + pyruvate [cytoplasm] + 1.28484e-05 prot_KAI7840864.1 [0] => D-octopine [cytoplasm] + NAD+ [cytoplasm] + H2O [cytoplasm]
   Genes: KAI7836457.1
Subsystem: pyruvate fermentation to opines

1. indol-3-ylmethylisothiocyanate-glutatione carboxypeptidase, EC 3.4.17.25
   indol-3-ylmethylisothiocyanate-glutathione + H2O => indol-3-ylmethylisothiocyanate-[gamma-Glu-Cys} + glycine  (mitochondrion)
   Genes: KAI7846153.1
Subsystem: indole glucosinolate activation (intact plant cell)

1. myricetin 3'-O-methyltransferase;myricetin O-methyltransferase, EC 2.1.1.267
   myricetin [cytoplasm] + S-adenosyl-L-methionine [cytoplasm] + 0.000922668 prot_KAI7846059.1 [0] => S-adenosyl-L-homocysteine [cytoplasm] + laricitrin [cytoplasm] + H+ [cytoplasm]
   Genes: KAI7843197.1
2. laricitrin 5'-O-methyltransferase;laricitrin O-methyltransferase, EC 2.1.1.267
   laricitrin [cytoplasm] + S-adenosyl-L-methionine [cytoplasm] + 0.000922668 prot_KAI7837710.1 [0] => S-adenosyl-L-homocysteine [cytoplasm] + syringetin [cytoplasm] + H+ [cytoplasm]
   Genes: KAI7843197.1
Subsystem: polymethylated myricetin biosynthesis (tomato)

1. myricetin 3'-O-methyltransferase;myricetin O-methyltransferase, EC 2.1.1.267
   myricetin [cytoplasm] + S-adenosyl-L-methionine [cytoplasm] + 0.000922668 prot_KAI7846059.1 [0] => S-adenosyl-L-homocysteine [cytoplasm] + laricitrin [cytoplasm] + H+ [cytoplasm]
   Genes: KAI7843197.1
2. laricitrin 5'-O-methyltransferase;laricitrin O-methyltransferase, EC 2.1.1.267
   laricitrin [cytoplasm] + S-adenosyl-L-methionine [cytoplasm] + 0.000922668 prot_KAI7837710.1 [0] => S-adenosyl-L-homocysteine [cytoplasm] + syringetin [cytoplasm] + H+ [cytoplasm]
   Genes: KAI7843197.1
Subsystem: syringetin biosynthesis

1. allophanate hydrolase
   urea-1-carboxylate [cytoplasm] + H2O [cytoplasm] => pmet_RXN-20065 [0]
   Genes: KAI7838879.1 and KAI7838880.1 and KAI7838881.1
Subsystem: cyanuric acid degradation II

1. allophanate hydrolase
   urea-1-carboxylate [cytoplasm] + H2O [cytoplasm] => pmet_RXN-20065 [0]
   Genes: KAI7838879.1 and KAI7838880.1 and KAI7838881.1
Subsystem: cyanuric acid degradation I

1. urea carboxylase, EC 6.3.4.6
   CO2 [cytoplasm] + urea [cytoplasm] + H2O [cytoplasm] + ATP [cytoplasm] + 8.05196e-05 prot_KAI7837050.1 [0] => urea-1-carboxylate [cytoplasm] + phosphate [cytoplasm] + 2 H+ [cytoplasm] + ADP [cytoplasm]
   Genes: KAI7838881.1
2. allophanate hydrolase
   urea-1-carboxylate [cytoplasm] + H2O [cytoplasm] => pmet_RXN-20065 [0]
   Genes: KAI7838879.1 and KAI7838880.1 and KAI7838881.1
Subsystem: urea degradation I

1. prostaglandin E synthase, EC 5.3.99.3
   prostaglandin-H2 [mitochondrion] => pmet_PROSTAGLANDIN-E-SYNTHASE-RXN [0]
   Genes: KAI7838862.1 or KAI7838863.1
2. thromboxane-A synthase_mitochondrion, EC 5.3.99.5
   prostaglandin-H2 [mitochondrion] => pmet_THROMBOXANE-A-SYNTHASE-RXN [0]
   Genes: KAI7836607.1 or KAI7837331.1 or KAI7837525.1 or KAI7840956.1
Subsystem: C20 prostanoid biosynthesis

1. adenine phosphoribosyltransferase, EC 2.4.2.7
   adenine + 5-phospho-alpha-D-ribose 1-diphosphate => AMP + diphosphate  (cytoplasm)
   Genes: KAI7840753.1
Subsystem: glyphosate degradation III

1. adenine phosphoribosyltransferase, EC 2.4.2.7
   adenine + 5-phospho-alpha-D-ribose 1-diphosphate => AMP + diphosphate  (cytoplasm)
   Genes: KAI7840753.1
Subsystem: (aminomethyl)phosphonate degradation

1. adenine phosphoribosyltransferase, EC 2.4.2.7
   adenine + 5-phospho-alpha-D-ribose 1-diphosphate => AMP + diphosphate  (cytoplasm)
   Genes: KAI7840753.1
Subsystem: adenine and adenosine salvage I

1. adenosine nucleosidase, EC 3.2.2.7
   adenosine + H2O => adenine + D-Ribofuranose  (cytoplasm)
   Genes: KAI7841493.1
2. adenine phosphoribosyltransferase, EC 2.4.2.7
   adenine + 5-phospho-alpha-D-ribose 1-diphosphate => AMP + diphosphate  (cytoplasm)
   Genes: KAI7840753.1
Subsystem: adenine and adenosine salvage II

1. threonine synthase, EC 4.2.3.1
   O-phospho-L-homoserine + H2O => L-threonine + phosphate  (cytoplasm)
   Genes: KAI7835372.1
2. homoserine kinase, EC 2.7.1.39
   ATP [chloroplast] + L-homoserine [chloroplast] + 0.000158897 prot_KAI7846055.1 [0] => H+ [chloroplast] + ADP [chloroplast] + O-phospho-L-homoserine [chloroplast]
   Genes: KAI7840387.1
Subsystem: L-threonine biosynthesis

1. pheophytinase a;chlorophyllase, EC 3.1.1.14
   pheophytin a [chloroplast] + H2O [chloroplast] + 0.000139399 prot_KAI7842057.1 [0] => pheophorbide a [chloroplast] + 2 H+ [chloroplast] + phytol [chloroplast]
   Genes: KAI7837094.1
2. pheophorbide a oxygenase
   pheophorbide a [chloroplast] + 2 H+ [chloroplast] + oxygen [chloroplast] + 2 Reduced-ferredoxins [chloroplast] + 0.000129832 prot_KAI7838863.1 [0] => epoxypheophorbide a [chloroplast] + H2O [chloroplast] + 2 Oxidized-ferredoxins [chloroplast]
   Genes: KAI7840725.1
Subsystem: chlorophyll a degradation II

1. pheophorbide a oxygenase
   pheophorbide a [chloroplast] + 2 H+ [chloroplast] + oxygen [chloroplast] + 2 Reduced-ferredoxins [chloroplast] + 0.000129832 prot_KAI7838863.1 [0] => epoxypheophorbide a [chloroplast] + H2O [chloroplast] + 2 Oxidized-ferredoxins [chloroplast]
   Genes: KAI7840725.1
Subsystem: chlorophyll a degradation I

1. progesterone 5alpha-reductase, EC 1.3.1.22
   progesterone [endoplasmicReticulum] + H+ [endoplasmicReticulum] + NADPH [endoplasmicReticulum] + 5.82161e-05 prot_KAI7838863.1 [0] => 5alpha-pregnane-3,20-dione [endoplasmicReticulum] + NADP+ [endoplasmicReticulum]
   Genes: KAI7842014.1
Subsystem: digitoxigenin biosynthesis

1. progesterone 5alpha-reductase, EC 1.3.1.22
   progesterone [endoplasmicReticulum] + H+ [endoplasmicReticulum] + NADPH [endoplasmicReticulum] + 5.82161e-05 prot_KAI7838863.1 [0] => 5alpha-pregnane-3,20-dione [endoplasmicReticulum] + NADP+ [endoplasmicReticulum]
   Genes: KAI7842014.1
Subsystem: allopregnanolone biosynthesis